Urea degradation in Eutrema salsugineum

Class: Nitrogen metabolism. Proteins placed by automatic annotation (unreviewed entries).

Sub-pathway: CO(2) and NH(3) from urea (urease route)
Step 1 of 1: urease (EC 3.5.1.5). Genes: EUTSA_v10018120mg (V4JTB5)
  urea + 2 H2O + H(+) = hydrogencarbonate + 2 NH4(+) [RHEA:20557]
